Nucleotide metabolism > pyrimidines > phosphotransfers
Helianthus annuus, MapMan bin assignment (PLAZA 5.0)

Identifier: 6.2.3
Parent bin: Nucleotide metabolism > pyrimidines
Child terms with annotated genes: Nucleotide metabolism > pyrimidines > phosphotransfers > uridylate kinase (5); Nucleotide metabolism > pyrimidines > phosphotransfers > plastidial UMP kinase (PUMPKIN) (1)

Nucleotide metabolism > pyrimidines > phosphotransfers > uridylate kinase (5):
HanXRQChr04g0095191, HanXRQChr11g0344061, HanXRQChr12g0363491, HanXRQChr14g0461551, HanXRQChr16g0521511

Nucleotide metabolism > pyrimidines > phosphotransfers > plastidial UMP kinase (PUMPKIN) (1):
- HanXRQChr10g0305411
